Organism: Aequoribacter fuscus. Proteins placed by automatic annotation (unreviewed entries).

Sub-pathway: FAD from FMN
Step 1 of 1: FAD synthase (EC 2.7.7.2); riboflavin kinase (EC 2.7.1.26). Genes: IMCC3088_1339 (F3L1J9)
  FMN + ATP + H(+) = FAD + diphosphate [RHEA:17237]
  riboflavin + ATP = FMN + ADP + H(+) [RHEA:14357]

Pathway: FAD biosynthesis (cofactor biosynthesis) in Aequoribacter fuscus.
